Organism: Lelliottia steviae LST-1, genome GCF_015209785.1 (Gammaproteobacteria); 10 of 11 orthologous groups of one pathway present.

- IlvA, Threonine deaminase (COG1171; EC 4.3.1.19): INR88_RS13635 (WP_062568499.1, 517 aa)
- IlvB, Acetolactate synthase large subunit (COG0028; EC 2.2.1.6): INR88_RS13650 (WP_193987883.1, 549 aa)
- IlvC, Ketol-acid reductoisomerase (COG0059; EC 1.1.1.86): INR88_RS04635 (WP_062570549.1, 490 aa)
- IlvD, Dihydroxyacid dehydratase (COG0129; EC 4.2.1.9): INR88_RS06405 (WP_193988952.1, 616 aa), INR88_RS13640 (WP_193987882.1, 618 aa)
- LeuA, Isopropylmalate synthase (COG0119; EC 2.3.3.13): INR88_RS07060 (WP_062569053.1, 301 aa), INR88_RS14650 (WP_193987972.1, 515 aa)
- LeuC, 3-isopropylmalate dehydratase large subunit (COG0065; EC 4.2.1.33): INR88_RS14640 (WP_193987971.1, 466 aa)
- LeuD, 3-isopropylmalate dehydratase small subunit (COG0066; EC 4.2.1.33): INR88_RS14635 (WP_193987970.1, 199 aa)
- IlvE, Branched-chain amino acid aminotransferase (COG0115; EC 2.6.1.42): INR88_RS08070 (WP_193988903.1, 270 aa), INR88_RS08380 (WP_062569283.1, 331 aa)
- AspB, Alanine aminotransferase (COG0436; EC 2.6.1.2): INR88_RS06190 (WP_062568892.1, 405 aa), INR88_RS14820 (WP_193987985.1, 380 aa)
- TyrB, Aromatic amino acid transferase (COG1448; EC 2.6.1.57): INR88_RS10390 (WP_193987608.1, 396 aa)
Not found in this genome: IlvH (COG0440)

Pathway or system: Isoleucine, leucine, valine biosynthesis.
